Pathway: ABC transporters - Halioglobus japonicus
KEGG pathway hja02010
Organism: Halioglobus japonicus (Prokaryotes > Bacteria > other Gammaproteobacteria > Halioglobus)
Derived from the reference map by orthology, which does not show that the pathway is active here.
Class: Environmental Information Processing > Membrane transport

Interactions and regulation (reference wiring, genes placed by orthology)
  Orthophosphate is linked to the complex of BST95_11850 [pstB] + BST95_11845 [pstA] + BST95_11840 [pstC] + BST95_11835 [pstS] (relation type not given).
  Nitrate/Nitrite/Cyanate is linked to the complex of BST95_02035 [nrtC] + BST95_02030 [nrtB] + BST95_02025 [nrtA] (relation type not given).
  Lipopolysaccharide is linked to BST95_01255 [wzt] (relation type not given).
  Fe3+ is linked to the complex of BST95_06780 [afuC] + BST95_06785 [afuB] + BST95_06790 [afuA] (relation type not given).
  Molybdate is linked to the complex of BST95_02275 [modC] + BST95_02270 [modB] + BST95_02265 [modA] (relation type not given).
  Lipoprotein is linked to the complex of BST95_11460 [lolD] + BST95_11465 [lolC_E_F] (relation type not given).
  Lipopolysaccharide is linked to the complex of BST95_17695 [lptB] + BST95_09440 [lptG] + BST95_09435 [lptF] (relation type not given).
  Heme is linked to the complex of BST95_11735 [ccmA] + BST95_11740 [ccmB] (relation type not given).
  Oligopeptide is linked to the complex of BST95_04530 [oppF] + BST95_04535 [oppC] + BST95_04540 [oppB] + BST95_04545 [oppA] (relation type not given).
  Phospholipid is linked to the complex of BST95_17860 [mlaF] + BST95_17855 [mlaE] + BST95_17665 [mlaC] + BST95_17865 [mlaD] (relation type not given).
  AI-2/D-Ribose/D-Xylose is linked to the complex of BST95_08145 [rbsA] + BST95_08140 [rbsC] + BST95_08150 [rbsB] (relation type not given).

Genes
  BST95_02025: nitrate ABC transporter substrate-binding protein [K15576]
  BST95_02030: nitrate ABC transporter permease [K15577]
  BST95_02035: bacitracin ABC transporter ATP-binding protein [K15578; EC 7.3.2.4]
  BST95_02265: molybdate ABC transporter substrate-binding protein [K02020]
  BST95_02270: molybdenum ABC transporter permease subunit [K02018]
  BST95_02275: molybdenum ABC transporter ATP-binding protein [K02017; EC 7.3.2.5]
  BST95_06790: Fe(3+) ABC transporter substrate-binding protein [K02012]
  BST95_06785: iron ABC transporter permease [K02011]
  BST95_06780: hypothetical protein [K02010; EC 7.2.2.7]
  BST95_17665: toluene tolerance protein [K07323]
  BST95_17865: paraquat-inducible protein B [K02067]
  BST95_17855: hypothetical protein [K02066]
  BST95_17860: polyamine ABC transporter ATP-binding protein [K02065]
  BST95_08150: LacI family transcriptional regulator [K10439]
  BST95_08140: ABC transporter permease [K10440]
  BST95_08145: hypothetical protein [K10441; EC 7.5.2.7]
  BST95_11835: phosphate ABC transporter substrate-binding protein [K02040]
  BST95_11840: phosphate ABC transporter permease subunit PstC [K02037]
  BST95_11845: phosphate ABC transporter, permease protein PstA [K02038]
  BST95_11850: phosphate ABC transporter ATP-binding protein [K02036; EC 7.3.2.1]
  BST95_04545: peptide ABC transporter substrate-binding protein [K15580]
  BST95_04540: ABC transporter [K15581]
  BST95_04535: peptide ABC transporter permease [K15582]
  BST95_04530: ABC transporter ATP-binding protein [K10823]
  BST95_01255: ABC transporter [K09691; EC 7.5.2.14]
  BST95_11465: hypothetical protein [K09808]
  BST95_11460: lipoprotein ABC transporter ATP-binding protein LolD [K09810; EC 7.6.2.-]
  BST95_11750: heme exporter protein CcmD [K02196]
  BST95_11740: heme exporter protein CcmB [K02194]
  BST95_11735: heme ABC transporter ATP-binding protein CcmA [K02193; EC 7.6.2.5]
  BST95_09435: LPS export ABC transporter permease LptF [K07091]
  BST95_09440: LPS export ABC transporter permease LptG [K11720]
  BST95_17695: LPS export ABC transporter ATP-binding protein [K06861; EC 7.5.2.5]
  BST95_03345: cell division protein [K09811]
  BST95_03340: cell division ATP-binding protein FtsE [K09812]
  BST95_11490: lipid A export permease/ATP-binding protein MsbA [K11085; EC 7.5.2.6]
  BST95_10710: multidrug ABC transporter ATP-binding protein [K18893]
  BST95_07035: type I secretion system permease/ATPase [K12541]
